EMBL GEMs Arachidicoccus rhizosphaerae Vu 144: Lysine metabolism
Organism: Arachidicoccus rhizosphaerae Vu 144
16 reactions and 6 genes.
The model file names no subsystems; reactions are grouped by the subsystem or pathway that their identifiers have in BiGG, VMH, KEGG or MetaCyc, so a group may be only a fragment of its pathway.

reaction | equation | compartment | EC | gene rule | PMID
Lysine oxygenase | L-Lysine + O2 => CO2 + H+ + H2O + 5-Aminopentanamide | cytosol | 1.13.12.2 | - | -
APENTAMAH | H2O + 5-Aminopentanamide => 5-Aminopentanoate + Ammonia | cytosol | 3.5.1.30 | WP_091400301.1 | -
5-aminopentanoate:2-oxoglutarate aminotransferase | 2-Oxoglutarate + 5-Aminopentanoate <=> L-Glutamate + 5-Oxopentanoate | cytosol | 2.6.1.48 | - | -
2 aminoadipate transaminase | L-Glutamate + 2 Oxoadipate <=> 2-Oxoglutarate + L 2 Aminoadipate | cytosol | 2.6.1.39 | - | -
D Lysine2 oxoglutarate aminotransferase | 2-Oxoglutarate + D-Lysine <=> D-Glutamate + 6-Amino-2-oxohexanoate | cytosol | - | - | -
PPD2CSPp spontaneous cyclization reaction | 6-Amino-2-oxohexanoate <=> H2O + Delta1-Piperideine-2-carboxylate | cytosol | - | - | -
L PipecolateNADP 2 oxidoreductase | H+ + NADPH + Delta1-Piperideine-2-carboxylate => NADP+ + L-Pipecolate | cytosol | 1.5.1.21 | - | -
L Pipecolateoxygen 1 6 oxidoreductase | O2 + L-Pipecolate => H+ + Hydrogen peroxide + 2,3,4,5-Tetrahydropyridine-2-carboxylate | cytosol | 1.5.3.7 | - | -
AAPSAS | H+ + H2O + 2,3,4,5-Tetrahydropyridine-2-carboxylate <=> L 2 Aminoadipate 6 semialdehyde | cytosol | 1.2.1.31, 1.4.1.18 | - | -
L-aminoadipate-semialdehyde dehydrogenase (NADH) | H2O + NAD+ + L 2 Aminoadipate 6 semialdehyde => 2 H+ + NADH + L 2 Aminoadipate | cytosol | 1.2.1.31 | WP_091394492.1 | -
Glutarate-semialdehyde:NAD+ oxidoreductase | H2O + NAD+ + 5-Oxopentanoate => 2 H+ + NADH + Glutarate | cytosol | 1.2.1.20 | WP_091399247.1 | -
Glutaryl-CoA synthetase | ATP + CoA + Glutarate => ADP + Phosphate + Glutaryl-CoA | cytosol | 6.2.1.6 | WP_091397177.1 | -
Glutaryl-CoA dehydrogenase (citosol) | FAD + H+ + Glutaryl-CoA => Crotonoyl-CoA + CO2 + FADH2 | cytosol | 1.3.99.7 | - | -
Lysine racemase | L-Lysine <=> D-Lysine | cytosol | 5.1.1.9 | - | -
2 Oxoadipatelipoamde 2 oxidoreductase decarboxylating and acceptor succinylating | H+ + 2 Oxoadipate + Lipoamide => CO2 + S-Glutaryldihydrolipoamide | cytosol | 1.2.4.2 | WP_091399822.1 | -
Glutaryl CoAdihydrolipoamide S succinyltransferase | CoA + S-Glutaryldihydrolipoamide => Dihydrolipoamide + Glutaryl-CoA | cytosol | 2.3.1.61 | WP_091399824.1 | -